Organism: Rothia kristinae. Proteins placed by automatic annotation (unreviewed entries).

Sub-pathway: L-histidine from 5-phospho-alpha-D-ribose 1-diphosphate
Step 1 of 9: ATP phosphoribosyltransferase (EC 2.4.2.17). Genes: hisG (AN277_0204820, A0A147E9B9)
  1-(5-phospho-beta-D-ribosyl)-ATP + diphosphate = 5-phospho-alpha-D-ribose 1-diphosphate + ATP [RHEA:18473]
Step 2 of 9: phosphoribosyl-ATP diphosphatase (EC 3.6.1.31). Genes: hisE (AN277_0204825, A0A199NT99)
  1-(5-phospho-beta-D-ribosyl)-ATP + H2O = 1-(5-phospho-beta-D-ribosyl)-5'-AMP + diphosphate + H(+) [RHEA:22828]
Step 3 of 9: phosphoribosyl-AMP cyclohydrolase (EC 3.5.4.19); phosphoribosyl-ATP diphosphatase (EC 3.6.1.31). Genes: hisI (AN277_0204805, A0A199NU65)
  1-(5-phospho-beta-D-ribosyl)-5'-AMP + H2O = 1-(5-phospho-beta-D-ribosyl)-5-[(5-phospho-beta-D-ribosylamino)methylideneamino]imidazole-4-carboxamide [RHEA:20049]
  1-(5-phospho-beta-D-ribosyl)-ATP + H2O = 1-(5-phospho-beta-D-ribosyl)-5'-AMP + diphosphate + H(+) [RHEA:22828]
Step 4 of 9: 1-(5-phosphoribosyl)-5-[(5-phosphoribosylamino)methylideneamino]imidazole-4-carboxamide isomerase (EC 5.3.1.16). Genes: hisA (AN277_0208915, A0A147E976)
  1-(5-phospho-beta-D-ribosyl)-5-[(5-phospho-beta-D-ribosylamino)methylideneamino]imidazole-4-carboxamide = 5-[(5-phospho-1-deoxy-D-ribulos-1-ylimino)methylamino]-1-(5-phospho-beta-D-ribosyl)imidazole-4-carboxamide [RHEA:15469]
Step 5 of 9: imidazole glycerol-phosphate synthase (EC 4.3.2.10). Genes: hisF (AN277_0204815, A0A199NTJ6)
  5-[(5-phospho-1-deoxy-D-ribulos-1-ylimino)methylamino]-1-(5-phospho-beta-D-ribosyl)imidazole-4-carboxamide + L-glutamine = D-erythro-1-(imidazol-4-yl)glycerol 3-phosphate + 5-amino-1-(5-phospho-beta-D-ribosyl)imidazole-4-carboxamide + L-glutamate + H(+) [RHEA:24793]
Step 6 of 9: imidazoleglycerol-phosphate dehydratase (EC 4.2.1.19). Genes: hisB (AN277_0208905, A0A199NRS5)
  D-erythro-1-(imidazol-4-yl)glycerol 3-phosphate = 3-(imidazol-4-yl)-2-oxopropyl phosphate + H2O [RHEA:11040]
Step 7 of 9: histidinol-phosphate transaminase (EC 2.6.1.9). Genes: hisC (AN277_0208900, A0A199NRH0), hisC (AN277_0207930, A0A199NS29)
  L-histidinol phosphate + 2-oxoglutarate = 3-(imidazol-4-yl)-2-oxopropyl phosphate + L-glutamate [RHEA:23744]
Step 8 of 9: histidinol-phosphatase (EC 3.1.3.15). Genes: AN277_0204540 (A0A147E7W3)
  L-histidinol phosphate + H2O = L-histidinol + phosphate [RHEA:14465]
Step 9 of 9: histidinol dehydrogenase (EC 1.1.1.23). Genes: hisD (AN277_0209845, A0A199NQ71)
  L-histidinol + 2 NAD(+) + H2O = L-histidine + 2 NADH + 3 H(+) [RHEA:20641]

Pathway: L-histidine biosynthesis (amino-acid biosynthesis) in Rothia kristinae.
